One subsystem of EMBL GEMs Rubinisphaera brasiliensis DSM 5305, a genome-scale metabolic model of Rubinisphaera brasiliensis DSM 5305: 4 reactions and 3 genes.
The model file names no subsystems; reactions are grouped by the subsystem or pathway that their identifiers have in BiGG, VMH, KEGG or MetaCyc, so a group may be only a fragment of its pathway.

reaction | equation | compartment | EC | gene rule | PMID
Fatty acid  CoA ligase  hexadecanoate | ATP + CoA + Hexadecanoate (n-C16:0) => AMP + Palmitoyl-CoA (n-C16:0CoA) + Diphosphate | cytosol | 6.2.1.3 | WP_013627889.1 or WP_013629470.1 or WP_013630920.1 | -
Fatty acid  CoA ligase  hexadecenoate | ATP + CoA + Hexadecenoate (n-C16:1) => AMP + Hexadecenoyl-CoA (n-C16:1CoA) + Diphosphate | cytosol | - | WP_013629470.1 or WP_013630920.1 | -
Fatty acid  CoA ligase  octadecenoate | ATP + CoA + Octadecenoate (n-C18:1) => AMP + Octadecenoyl-CoA (n-C18:1CoA) + Diphosphate | cytosol | - | WP_013629470.1 or WP_013630920.1 | -
Fatty-acid--CoA ligase (octanoate) | ATP + CoA + Octanoate (n-C8:0) => AMP + Octanoyl-CoA (n-C8:0CoA) + Diphosphate | cytosol | 6.2.1.3 | WP_013627889.1 | -

Subsystem: Fatty acid activation